Wnt signaling pathway - Python bivittatus (Burmese python)
KEGG pathway pbi04310
Organism: Python bivittatus (Burmese python) (Eukaryotes > Animals > Reptiles > Squamata)
The steps and any description are KEGG's general ones. This genome's genes are matched to them by orthology.
Class: Environmental Information Processing > Signal transduction

Interactions and regulation (reference wiring, genes placed by orthology)
* RSPO1 group (RSPO1, RSPO2, RSPO3, RSPO4) is linked to LGR4/LGR5/LGR6 (relation type not given).
* RSPO1 group inhibits RNF43 and ZNRF3.
* ZNRF3 inhibits FZD2 group (FZD2, FZD3, FZD4, FZD8, FZD5, FZD6, FZD1, FZD7, FZD9, FZD10).
* FZD2 group acts indirectly on DVL3/DVL2/DVL1.
* DVL3/DVL2/DVL1 inhibits GSK3B.
* DVL3/DVL2/DVL1 binds CSNK2A2 group (CSNK2A2, CSNK2A1, CSNK2B, 103051325 [CSNK2A], 103065528 [CSNK2A]).
* GSK3B inhibits CTNNB1 by phosphorylation.
* CTNNB1 activates TCF7 group (TCF7, TCF7L1, TCF7L2, LEF1).
* TCF7 group induces expression of MYC, JUN, FOSL1, CCND1/CCND3, PPARD and MMP7/103055014 [MMP7].
* RNF43 inhibits FZD2 group.
* PORCN activates WNT2B group (WNT2B, WNT3A, WNT3, WNT4, WNT5B, WNT5A, WNT6, WNT7A, WNT7B, WNT8B, WNT8A, WNT9A, WNT9B, WNT10B, WNT10A, WNT11, WNT16, WNT1).
* WNT2B group activates FZD2 group and LRP6/LRP5.
* LRP6/LRP5 binds FZD2 group.
* CER1 inhibits WNT2B group.
* NOTUM inhibits WNT2B group.
* SFRP1 group (SFRP1, SFRP2, FRZB, SFRP4, SFRP5, 103050215 [SFRP2]) inhibits WNT2B group and FZD2 group.
* CXXC4 inhibits DVL3/DVL2/DVL1.
* PRKACA/PRKACB binds PSEN1.
* PRKACA/PRKACB inhibits GSK3B.
* PRKACA/PRKACB phosphorylates CTNNB1.
* PSEN1 activates CTNNB1.
* CSNK1A1 binds AXIN1/AXIN2 and CTNNB1.
* AXIN1/AXIN2 binds CSNK1E, DVL3/DVL2/DVL1, GSK3B, APC/APC2 and CTNNB1.
* APC/APC2 binds CTNNB1 and DVL3/DVL2/DVL1.
* LZTS2 inhibits CTNNB1.
* MAP3K7 phosphorylates NLK/103067037 [NLK].
* NLK/103067037 [NLK] inhibits TCF7 group by phosphorylation.
* CHD8 inhibits CTNNB1.
* RUVBL1 binds TCF7 group and CTNNB1.
* SMAD4 activates TCF7 group.
* EP300/CREBBP binds TCF7 group.
* WIF1 inhibits WNT2B group.
* DKK2/DKK4/DKK1 inhibits LRP6/LRP5.
* SOST inhibits LRP6/LRP5.
* BAMBI activates LRP6/LRP5 and FZD2 group by binding.
* BAMBI activates DVL3/DVL2/DVL1.
* APCDD1/APCDD1L inhibits WNT2B group and LRP6/LRP5.
* NKD1 activates DVL3/DVL2/DVL1.
* NKD1 inhibits DVL3/DVL2/DVL1.
* DVL3/DVL2/DVL1 acts indirectly on RAC1/RAC2/RAC3.
* DVL3/DVL2/DVL1 binds VANGL1/VANGL2 and PRICKLE4 group (PRICKLE4, PRICKLE2, PRICKLE3, PRICKLE1).
* PRICKLE4 group binds VANGL1/VANGL2.
* RAC1/RAC2/RAC3 activates MAPK10/MAPK9/103060996 [JNK].
* SENP2 inhibits DVL3/DVL2/DVL1.
* TP53/112542108 [TP53] acts indirectly on SIAH1.
* SIAH1 binds CACYBP and CTNNB1.
* CACYBP binds SKP1.
* SKP1 binds TBL1X/TBL1XR1.
* TBL1X/TBL1XR1 binds APC/APC2.
* TBL1X/TBL1XR1 ubiquitinates CTNNB1.
* APC/APC2 binds SKP1.
* BTRC/FBXW11 ubiquitinates CTNNB1.
* BTRC/FBXW11 binds SKP1.
* SKP1 binds CUL1.
* CUL1 binds RBX1.
* CTNNBIP1 inhibits CTNNB1.
* MCC inhibits CCAR2.
* CCAR2 inhibits SIRT1.
* SIRT1 inhibits CTNNB1.
* SOX17 inhibits TCF7 group.
* CTBP2 group (CTBP2, CTBP1, 103049294 [CTBP], 103067792 [CTBP]) inhibits TCF7 group.
* 103064241 [GRO] inhibits TCF7 group.
* CTNND2 inhibits TCF7 group.
* RHOA/103048136 [RHOA] acts indirectly on MAPK10/MAPK9/103060996 [JNK].
* RHOA/103048136 [RHOA] dissociates from DAAM1.
* DAAM1 binds DVL3/DVL2/DVL1.
* WNT11 activates FZD2 group.
* FZD2 group binds GPC4, ROR1/ROR2 and RYK.
* INVS binds DVL3/DVL2/DVL1.
* WNT5B/WNT5A activates FZD2 group.
* FZD2 group acts indirectly on PLCB2 group (PLCB2, PLCB4, PLCB1, PLCB3).
* PLCB2 group is linked to CAMK2A group (CAMK2A, CAMK2B, CAMK2D, CAMK2G), PPP3CC/PPP3CA/PPP3R1 and PRKCA group (PRKCA, PRKCB, PRKCG, 103067105 [PRKCB]) via Calcium cation.
* PPP3CC/PPP3CA/PPP3R1 dephosphorylates NFATC1 group (NFATC1, NFATC2, NFATC3, NFATC4).

Genes
* PORCN (103053075): protein-serine O-palmitoleoyltransferase porcupine isoform X1 [K00181; EC 2.3.1.250]
* WNT2B (103048288): protein Wnt-2b [K00182]
* WNT3A (103053390): protein Wnt-3a [K00312]
* WNT3 (103061872): proto-oncogene Wnt-3 [K00312]
* WNT4 (103054356): protein Wnt-4 isoform X1 [K00408]
* WNT5B (103052931): protein Wnt-5b [K00444]
* WNT5A (103063567): protein Wnt-5a isoform X1 [K00444]
* WNT6 (103054454): protein Wnt-6 [K00445]
* WNT7A (103052813): protein Wnt-7a [K00572]
* WNT7B (103059073): protein Wnt-7b [K00572]
* WNT8B (103048991): protein Wnt-8b [K00714]
* WNT8A (103048995): protein Wnt-8a [K00714]
* WNT9A (103050902): protein Wnt-9a [K01064]
* WNT9B (103063074): protein Wnt-9b [K01064]
* WNT10B (103052824): protein Wnt-10b [K01357]
* WNT10A (103054693): protein Wnt-10a [K01357]
* WNT11 (103063684): protein Wnt-11-like [K01384]
* MMP7 (103053231): matrilysin [K01397; EC 3.4.24.23]
* 103055014: macrophage metalloelastase-like [K01397; EC 3.4.24.23]
* WNT16 (103065188): protein Wnt-16 [K01558]
* CER1 (103049913): cerberus 1 [K01645]
* WIF1 (103063750): WNT inhibitory factor 1 [K01691]
* APC (103062549): adenomatous polyposis coli protein isoform X2 [K02085]
* APC2 (103068257): adenomatous polyposis coli protein 2 [K02085]
* CTNNB1 (103061673): catenin beta 1 [K02105]
* AXIN1 (103053070): axin 1 [K02157]
* DKK2 (103048164): dickkopf 1/2/4 [K02165]
* DKK4 (103064847): dickkopf 1/2/4 [K02165]
* DKK1 (112540167): dickkopf 1/2/4 [K02165]
* SFRP1 (103053604): secreted frizzled-related protein 1 [K02166]
* 103050215: secreted frizzled-related protein 2 [K02176]
* SFRP2 (103064585): secreted frizzled-related protein 2 [K02176]
* SFRP4 (103048231): secreted frizzled-related protein 4 [K02185]
* SFRP5 (103058420): secreted frizzled-related protein 5 [K02222]
* FZD2 (103053287): frizzled-2 [K02235]
* FZD3 (103054828): frizzled-3 [K02329]
* DVL3 (103051186): segment polarity protein dishevelled homolog DVL-3 [K02353]
* DVL2 (103060252): LOW QUALITY PROTEIN: segment polarity protein dishevelled homolog DVL-2 [K02353]
* DVL1 (103061389): segment polarity protein dishevelled homolog DVL-1-like [K02353]
* FZD4 (103050723): frizzled-4 [K02354]
* FZD8 (103058987): frizzled-8 [K02375]
* FZD5 (103059991): frizzled-5 [K02375]
* FZD6 (103065310): frizzled-6 [K02376]
* FZD1 (103057891): frizzled-1 [K02432]
* FZD7 (103060600): frizzled-7 [K02432]
* TCF7 (103067042): transcription factor 7 [K02620]
* PRKCA (103057756): protein kinase C alpha type [K02677; EC 2.7.11.13]
* FZD9 (103052366): frizzled-9 [K02842]
* FZD10 (103057813): frizzled-10 [K02842]
* LRP6 (103049502): low-density lipoprotein receptor-related protein 6 isoform X1 [K03068]
* LRP5 (103067530): low-density lipoprotein receptor-related protein 5 isoform X1 [K03068]
* GSK3B (103066659): glycogen synthase kinase-3 beta isoform X1 [K03083; EC 2.7.11.26]
* SKP1 (103066791): S-phase kinase-associated protein 1 [K03094]
* CSNK2A2 (103050590): casein kinase II subunit alpha' [K03097; EC 2.7.11.1]
* 103051325: casein kinase II subunit alpha-like [K03097; EC 2.7.11.1]
* CSNK2A1 (103063047): casein kinase II subunit alpha isoform X2 [K03097; EC 2.7.11.1]
* 103065528: casein kinase II subunit alpha-like [K03097; EC 2.7.11.1]
* CSNK2B (103066731): casein kinase II subunit beta [K03115]
* WNT1 (103053050): proto-oncogene Wnt-1 [K03209]
* NKD1 (103060272): protein naked cuticle homolog 1 [K03213]
* CXXC4 (103050385): Dvl-binding protein IDAX [K03344]
* SENP2 (103053572): sentrin-specific protease 2 isoform X1 [K03345; EC 3.4.22.68]
* CUL1 (103051969): cullin-1 [K03347]
* BTRC (103052099): F-box/WD repeat-containing protein 1A isoform X2 [K03362]
* FBXW11 (103055313): F-box/WD repeat-containing protein 11 isoform X1 [K03362]
* RBX1 (103065423): E3 ubiquitin-protein ligase RBX1 [K03868; EC 2.3.2.32]
* LGR5 (103061569): leucine-rich repeat-containing G protein-coupled receptor 5 [K04308]
* LGR4 (103048861): leucine-rich repeat-containing G protein-coupled receptor 4 [K04309]
* PRKACA (103052934): cAMP-dependent protein kinase catalytic subunit alpha isoform X2 [K04345; EC 2.7.11.11]
* PRKACB (103058343): cAMP-dependent protein kinase catalytic subunit beta isoform X1 [K04345; EC 2.7.11.11]
* PPP3CC (103052619): serine/threonine-protein phosphatase 2B catalytic subunit gamma isoform isoform X1 [K04348; EC 3.1.3.16]
* PPP3CA (103059540): serine/threonine-protein phosphatase 2B catalytic subunit alpha isoform isoform X2 [K04348; EC 3.1.3.16]
* MYC (103057606): Myc proto-oncogene protein [K04377]
* AXIN2 (103049867): axin-2 [K04385]
* RAC1 (103055010): ras-related C3 botulinum toxin substrate 1 [K04392]
* MAP3K7 (103067633): mitogen-activated protein kinase kinase kinase 7 isoform X1 [K04427; EC 2.7.11.25]
* MAPK10 (103049456): mitogen-activated protein kinase 10 isoform X1 [K04440; EC 2.7.11.24]
* MAPK9 (103059296): mitogen-activated protein kinase 9 isoform X1 [K04440; EC 2.7.11.24]
* 103060996: mitogen-activated protein kinase 8 [K04440; EC 2.7.11.24]
* NFATC1 (103053062): nuclear factor of activated T-cells, cytoplasmic 1 [K04446]
* JUN (103057921): transcription factor AP-1 [K04448]
* TP53 (103061365): cellular tumor antigen p53 [K04451]
* 112542108: cellular tumor antigen p53-like [K04451]
* NLK (103059532): serine/threonine-protein kinase NLK [K04468; EC 2.7.11.24]
* 103067037: serine/threonine-protein kinase NLK2-like [K04468; EC 2.7.11.24]
* TCF7L1 (103066724): transcription factor 7-like 1 [K04490]
* TCF7L2 (103067231): transcription factor 7-like 2 [K04491]
* LEF1 (103064656): lymphoid enhancer-binding factor 1 [K04492]
* CTNNBIP1 (103058196): beta-catenin-interacting protein 1 (inhibitor of beta-catenin and Tcf-4) [K04493]
* CHD8 (103063655): chromodomain-helicase-DNA-binding protein 8 isoform X2 [K04494; EC 5.6.2.-]
* SOX17 (103057181): transcription factor SOX17 (SOX group F) [K04495]
* 103049294: C-terminal-binding protein 2 [K04496; EC 1.1.1.428]
* CTBP2 (103058942): C-terminal-binding protein 2 [K04496; EC 1.1.1.428]
* CTBP1 (103066654): C-terminal-binding protein 1 isoform X4 [K04496; EC 1.1.1.428]
* 103067792: uncharacterized protein LOC103067792 [K04496; EC 1.1.1.428]
* 103064241: transducin-like enhancer protein 1 [K04497]
* EP300 (103059972): histone acetyltransferase p300 [K04498; EC 2.3.1.48]
* CREBBP (103064490): CREB-binding protein [K04498; EC 2.3.1.48]
* RUVBL1 (103047992): ruvB-like 1 [K04499; EC 5.6.2.4]
* SMAD4 (103061201): mothers against decapentaplegic homolog 4 [K04501]
* FOSL1 (103049247): fos-like antigen 1 [K04502]
* CCND1 (103066913): G1/S-specific cyclin-D1 [K04503]
* PPARD (103058217): peroxisome proliferator-activated receptor delta [K04504]
* PSEN1 (103054489): presenilin 1 [K04505; EC 3.4.23.-]
* SIAH1 (103064016): E3 ubiquitin-protein ligase SIAH1 isoform X1 [K04506; EC 2.3.2.27]
* CACYBP (103066032): calcyclin binding protein [K04507]
* TBL1X (103050147): F-box-like/WD repeat-containing protein TBL1X [K04508]
* TBL1XR1 (103059182): F-box-like/WD repeat-containing protein TBL1XR1 [K04508]
* VANGL1 (103050477): vang-like [K04510]
* VANGL2 (103051227): vang-like [K04510]
* PRICKLE4 (103050729): prickle [K04511]
* PRICKLE2 (103052080): prickle [K04511]
* PRICKLE3 (103060125): prickle [K04511]
* PRICKLE2 (103061834): prickle [K04511]
* PRICKLE1 (103062557): prickle [K04511]
* DAAM1 (103064550): disheveled-associated activator of morphogenesis 1 [K04512]
* 103048136: transforming protein RhoA-like [K04513]
* RHOA (103049329): transforming protein RhoA [K04513]
* CAMK2A (103054335): calcium/calmodulin-dependent protein kinase type II subunit alpha [K04515; EC 2.7.11.17]
* CAMK2B (103062746): calcium/calmodulin-dependent protein kinase type II subunit beta isoform X1 [K04515; EC 2.7.11.17]
* CAMK2D (103063596): calcium/calmodulin-dependent protein kinase type II delta chain isoform X1 [K04515; EC 2.7.11.17]
* CAMK2G (103065234): calcium/calmodulin-dependent protein kinase type II subunit gamma [K04515; EC 2.7.11.17]
* CELSR2 (103056242): cadherin EGF LAG seven-pass G-type receptor 2 [K04601]
* CELSR3 (103055583): cadherin EGF LAG seven-pass G-type receptor 3 [K04602]
* ROR1 (103058862): inactive tyrosine-protein kinase transmembrane receptor ROR1 [K05122; EC 2.7.10.1]
* ROR2 (103067617): tyrosine-protein kinase transmembrane receptor ROR2 [K05123; EC 2.7.10.1]
* RYK (103050733): tyrosine-protein kinase RYK isoform X1 [K05128; EC 2.7.10.1]
* PLCB2 (103055449): 1-phosphatidylinositol 4,5-bisphosphate phosphodiesterase beta-2 [K05858; EC 3.1.4.11]
* PLCB4 (103057663): 1-phosphatidylinositol 4,5-bisphosphate phosphodiesterase beta-4 [K05858; EC 3.1.4.11]
* PLCB1 (103062216): 1-phosphatidylinositol 4,5-bisphosphate phosphodiesterase beta-1 isoform X1 [K05858; EC 3.1.4.11]
* PLCB3 (103064298): 1-phosphatidylinositol 4,5-bisphosphate phosphodiesterase beta-3 [K05858; EC 3.1.4.11]
* PLCB3 (103066383): 1-phosphatidylinositol 4,5-bisphosphate phosphodiesterase beta-3-like [K05858; EC 3.1.4.11]
* PPP3R1 (107326860): calcineurin subunit B type 1 [K06268]
* RAC2 (103057074): ras-related C3 botulinum toxin substrate 2 [K07860]
* RAC3 (103065986): ras-related C3 botulinum toxin substrate 3 [K07861]
* GPC4 (103051928): glypican-4 [K08110]
* LGR6 (103066210): leucine-rich repeat-containing G protein-coupled receptor 6 [K08399]
* CSNK1A1 (103055728): casein kinase I isoform X1 [K08957; EC 2.7.11.1]
* CSNK1E (103061602): casein kinase I [K08960; EC 2.7.11.1]
* CCND3 (103060947): G1/S-specific cyclin-D3 [K10152]
* BAMBI (103058674): BMP and activin membrane-bound inhibitor [K10162]
* SIRT1 (103054603): NAD-dependent protein deacetylase sirtuin-1 [K11411; EC 2.3.1.286]
* RNF43 (103061674): E3 ubiquitin-protein ligase RNF43 isoform X1 [K15694; EC 2.3.2.27]
* ZNRF3 (103048358): E3 ubiquitin-protein ligase ZNRF3 [K16273; EC 2.3.2.27]
* SOST (103059178): sclerostin [K16834]
* NFATC2 (103054951): nuclear factor of activated T-cells, cytoplasmic 2 [K17332]
* NFATC3 (103051095): nuclear factor of activated T-cells, cytoplasmic 3 [K17333]
* NFATC4 (103056564): nuclear factor of activated T-cells, cytoplasmic 4 [K17334]
* RSPO1 (103065929): R-spondin 1 [K19471]
* INVS (103062207): inversin [K19626]
* PRKCB (103052622): protein kinase C beta type [K19662; EC 2.7.11.13]
* 103067105: protein kinase C beta type [K19662; EC 2.7.11.13]
* PRKCG (103055466): protein kinase C gamma type [K19663; EC 2.7.11.13]
* NOTUM (103062547): palmitoleoyl-protein carboxylesterase NOTUM [K19882; EC 3.1.1.98]
* ANKRD6 (103050997): ankyrin repeat domain-containing protein 6 isoform X2 [K21435]
* CCN4 (103059493): CCN family member 4 [K22471]
* RSPO2 (103066129): R-spondin 2 [K23097]
* RSPO3 (103055644): R-spondin 3 [K23098]
* RSPO4 (103055391): R-spondin 4 [K23099]
* CTNND2 (103068146): catenin delta-2 [K23491]
* SMAD3 (103067237): mothers against decapentaplegic homolog 3 [K23605]
* FRZB (103064339): secreted frizzled-related protein 3 [K25481]
* CCDC88C (103048772): protein Daple [K25811]
* APCDD1 (103053467): protein APCDD1 [K25812]
* APCDD1L (103067033): protein APCDD1 [K25812]
* CCAR2 (103061347): cell cycle and apoptosis regulator protein 2 [K25816]
* LZTS2 (103052900): leucine zipper putative tumor suppressor 2 [K26471]
* MCC (103060709): colorectal mutant cancer protein [K26734]
